RNA biosynthesis > RNA polymerase II-dependent transcription > transcription initiation > TFIIe basal transcription factor heterodimer > subunit alpha
Daucus carota, MapMan bin assignment (PLAZA 5.0)

Identifier: 15.3.3.3.1
Parent bin: RNA biosynthesis > RNA polymerase II-dependent transcription > transcription initiation > TFIIe basal transcription factor heterodimer

Genes assigned to this bin (2):
- DCAR_011343
- DCAR_015131
